Organism: Hydrocarboniphaga effusa AP103. Proteins placed by automatic annotation (unreviewed entries).

Sub-pathway: L-methionine from S-methyl-5-thio-alpha-D-ribose 1-phosphate
Step 1 of 6: S-methyl-5-thioribose-1-phosphate isomerase (EC 5.3.1.23). Genes: mtnA (WQQ_36330, I8T411)
  5-(methylsulfanyl)-alpha-D-ribose 1-phosphate = 5-(methylsulfanyl)-D-ribulose 1-phosphate [RHEA:19989]
  5-deoxy-alpha-D-ribose 1-phosphate = 5-deoxy-D-ribulose 1-phosphate [RHEA:61296]
Step 2 of 6: methylthioribulose 1-phosphate dehydratase (EC 4.2.1.109). Genes: mtnB (WQQ_24390, I7ZB12)
  5-(methylsulfanyl)-D-ribulose 1-phosphate = 5-methylsulfanyl-2,3-dioxopentyl phosphate + H2O [RHEA:15549]
Step 3 of 6: acireductone synthase (EC 3.1.3.77). Genes: mtnC (WQQ_24370, I8T4I4)
  5-methylsulfanyl-2,3-dioxopentyl phosphate + H2O = 1,2-dihydroxy-5-(methylsulfanyl)pent-1-en-3-one + phosphate [RHEA:21700]
Step 5 of 6: acireductone dioxygenase (Fe(2+)-requiring) (EC 1.13.11.54); acireductone dioxygenase (Ni(2+)-requiring) (EC 1.13.11.53). Genes: mtnD (WQQ_24380, I8HZ67)
  1,2-dihydroxy-5-(methylsulfanyl)pent-1-en-3-one + O2 = 4-methylsulfanyl-2-oxobutanoate + formate + 2 H(+) [RHEA:24504]
  1,2-dihydroxy-5-(methylsulfanyl)pent-1-en-3-one + O2 = 3-(methylsulfanyl)propanoate + CO + formate + 2 H(+) [RHEA:14161]

Pathway: L-methionine biosynthesis via salvage pathway (amino-acid biosynthesis) in Hydrocarboniphaga effusa AP103.
